Organism: Aquisphaera giovannonii. Proteins placed by automatic annotation (unreviewed entries).

Member: phosphate propanoyltransferase (EC 2.3.1.222). Genes: pduL (OJF2_52090, A0A5B9W8N8)
  propanoyl-CoA + phosphate = propanoyl phosphate + CoA [RHEA:28046]

Pathway: 1,2-propanediol degradation (polyol metabolism) in Aquisphaera giovannonii.
